Transport in Anaerobacillus alkalilacustris DSM 18345
Subsystem of EMBL GEMs Anaerobacillus alkalilacustris DSM 18345, a genome-scale metabolic model of Anaerobacillus alkalilacustris DSM 18345. It holds 78 reactions and 81 genes.
The model file names no subsystems; reactions are grouped by the subsystem or pathway that their identifiers have in BiGG, VMH, KEGG or MetaCyc, so a group may be only a fragment of its pathway.

1. 2  hydroxymethyl phenol transport inout via proton symport
   H+ [extracellular space] + 2 Hydroxymethyl phenol [extracellular space] <=> H+ [cytosol] + 2 Hydroxymethyl phenol [cytosol]

2. 2 Phosphoglycolate transport inout via proton symport
   H+ [extracellular space] + 2-Phosphoglycolate [extracellular space] <=> 2-Phosphoglycolate [cytosol] + H+ [cytosol]

3. 5 Methylthio D ribose transport inout via proton symport
   5-Methylthio-D-ribose [extracellular space] + H+ [extracellular space] <=> 5-Methylthio-D-ribose [cytosol] + H+ [cytosol]

4. 6 Phospho D gluconate transport inout via proton symport
   H+ [extracellular space] + 6-Phospho-D-gluconate [extracellular space] <=> 6-Phospho-D-gluconate [cytosol] + H+ [cytosol]

5. L arabinitol transport via passive diffusion
   L Arabinitol [extracellular space] <=> L Arabinitol [cytosol]

6. Agmatine/putrescine antiporter (periplasm)
   Putrescine [cytosol] + Agmatine [periplasm] <=> Agmatine [cytosol] + Putrescine [periplasm]
   Genes: WP_071308522.1

7. L-arabinose transport via ABC system, EC 3.6.3.17
   ATP [cytosol] + H2O [cytosol] + L-Arabinose [extracellular space] => ADP [cytosol] + L-Arabinose [cytosol] + H+ [cytosol] + Phosphate [cytosol]
   Genes: WP_071307790.1 and WP_071308186.1 and WP_084034542.1

8. Arbutin transport via PEPPyr PTS
   Phosphoenolpyruvate [cytosol] + Arbutin [extracellular space] => Arbutin 6-phosphate [cytosol] + Pyruvate [cytosol]

9. Beta Alanine transport in via proton symport
   Beta-Alanine [extracellular space] + H+ [extracellular space] => Beta-Alanine [cytosol] + H+ [cytosol]
   Genes: WP_071308522.1

10. Calcium efflux  via ABC system, EC 3.6.3, 3.6.3.8
   ATP [cytosol] + Calcium [cytosol] + H2O [cytosol] => ADP [cytosol] + H+ [cytosol] + Phosphate [cytosol] + Calcium [extracellular space]
   Genes: WP_071309825.1

11. Cadmium transport out via ABC system, EC 3.6.3.46
   ATP [cytosol] + Cadmium [cytosol] + H2O [cytosol] => ADP [cytosol] + H+ [cytosol] + Phosphate [cytosol] + Cadmium [extracellular space]
   Genes: WP_084034752.1

12. Citrate transport in via Ni complex
   Citrate [extracellular space] + H+ [extracellular space] + Nickel [extracellular space] => Citrate [cytosol] + H+ [cytosol] + Nickel [cytosol]

13. Cobalt transport via ABC system
   ATP [cytosol] + H2O [cytosol] + Co2+ [extracellular space] => ADP [cytosol] + Co2+ [cytosol] + H+ [cytosol] + Phosphate [cytosol]
   Genes: WP_071307893.1 and WP_071307894.1 and WP_071307895.1

14. Copper export via ATPase, EC 3.6.3.4
   ATP [cytosol] + Cu2+ [cytosol] + H2O [cytosol] => ADP [cytosol] + H+ [cytosol] + Phosphate [cytosol] + Cu2+ [extracellular space]
   Genes: WP_071309664.1 or WP_084034687.1

15. Cys Gly transport in via symport
   Cys-Gly [extracellular space] + H+ [extracellular space] => Cys-Gly [cytosol] + H+ [cytosol]

16. Cytidine transport in via proton symport
   Cytidine [extracellular space] + H+ [extracellular space] => Cytidine [cytosol] + H+ [cytosol]
   Genes: WP_071310454.1

17. D-alanine transport via proton symport
   D-Alanine [extracellular space] + H+ [extracellular space] <=> D-Alanine [cytosol] + H+ [cytosol]
   Genes: WP_071308036.1

18. Dodecanoate transport via proton symport
   Dodecanoate (n-C12:0) [periplasm] + H+ [periplasm] => Dodecanoate (n-C12:0) [cytosol] + H+ [cytosol]

19. Dextrin transport in via proton symport
   H+ [extracellular space] + Dextrin [extracellular space] => H+ [cytosol] + Dextrin [cytosol]

20. Iron (II) transport via ABC system
   ATP [cytosol] + H2O [cytosol] + Fe2+ [extracellular space] => ADP [cytosol] + Fe2+ [cytosol] + H+ [cytosol] + Phosphate [cytosol]
   Genes: WP_071308553.1

21. D-fructose transport via PEP:Pyr PTS
   Phosphoenolpyruvate [cytosol] + D-Fructose [extracellular space] => D-Fructose 1-phosphate [cytosol] + Pyruvate [cytosol]
   Genes: WP_071309341.1 or (WP_071309341.1 and WP_071311187.1 and WP_071311188.1)

22. Fumarate reversible transport via symport
   Fumarate [extracellular space] + H+ [extracellular space] <=> Fumarate [cytosol] + H+ [cytosol]
   Genes: WP_084034843.1

23. Galactitol transport via PEP:Pyr PTS
   Phosphoenolpyruvate [cytosol] + Galactitol [extracellular space] => Galactitol 1-phosphate [cytosol] + Pyruvate [cytosol]
   Genes: WP_071310255.1 and WP_071310256.1 and WP_071310257.1

24. D-galacturonate transport via proton symport, reversible
   D-Galacturonate [extracellular space] + H+ [extracellular space] <=> D-Galacturonate [cytosol] + H+ [cytosol]

25. D gluconate transport via proton symport
   H+ [extracellular space] + D Gluconate [extracellular space] => H+ [cytosol] + D Gluconate [cytosol]

26. D-gluconate transport via proton symport, reversible
   D-Gluconate [extracellular space] + H+ [extracellular space] <=> D-Gluconate [cytosol] + H+ [cytosol]

27. D-glucose transport via PEP:Pyr PTS
   Phosphoenolpyruvate [cytosol] + D-Glucose [extracellular space] => D-Glucose 6-phosphate [cytosol] + Pyruvate [cytosol]
   Genes: WP_071309567.1 and WP_071311187.1 and WP_071311188.1

28. L-glutamine transport via ABC system, EC 3.6.3.21
   ATP [cytosol] + H2O [cytosol] + L-Glutamine [extracellular space] => ADP [cytosol] + L-Glutamine [cytosol] + H+ [cytosol] + Phosphate [cytosol]
   Genes: (WP_071308051.1 and WP_071309495.1 and WP_071309496.1) or (WP_071309310.1 and WP_071309312.1 and WP_071309545.1)

29. L-glutamate transport via ABC system, EC 3.6.3.21
   ATP [cytosol] + H2O [cytosol] + L-Glutamate [extracellular space] => ADP [cytosol] + L-Glutamate [cytosol] + H+ [cytosol] + Phosphate [cytosol]
   Genes: WP_071309312.1 and WP_071309495.1

30. L glutamate transport via proton symport  reversible
   L-Glutamate [extracellular space] + H+ [extracellular space] <=> L-Glutamate [cytosol] + H+ [cytosol]
   Genes: WP_071308350.1

31. Glucan transport via ATP transporter
   ATP [cytosol] + H2O [cytosol] + Beta-1,3/1,4-glucan (Barley, n=6, Glc beta1->3,4 Glc) [extracellular space] => ADP [cytosol] + H+ [cytosol] + Phosphate [cytosol] + Beta-1,3/1,4-glucan (Barley, n=6, Glc beta1->3,4 Glc) [cytosol]

32. Glucan transport via ATP transporter
   ATP [cytosol] + H2O [cytosol] + Beta-1,3/1,4-glucan (Barley, n=4, Glc beta1->3,4 Glc) [extracellular space] => ADP [cytosol] + H+ [cytosol] + Phosphate [cytosol] + Beta-1,3/1,4-glucan (Barley, n=4, Glc beta1->3,4 Glc) [cytosol]

33. Na+/glutamate symport
   L-Glutamate [extracellular space] + Sodium [extracellular space] => L-Glutamate [cytosol] + Sodium [cytosol]
   Genes: WP_071308350.1

34. Glycine betaine transport via ABC system
   ATP [cytosol] + H2O [cytosol] + Glycine betaine [extracellular space] => ADP [cytosol] + Glycine betaine [cytosol] + H+ [cytosol] + Phosphate [cytosol]
   Genes: (WP_071308861.1 and WP_071308862.1 and WP_071308863.1) or (WP_071311124.1 and WP_071311125.1 and WP_084034893.1)

35. Glycine betaine transport via proton symport, reversible
   Glycine betaine [extracellular space] + H+ [extracellular space] <=> Glycine betaine [cytosol] + H+ [cytosol]
   Genes: WP_071309950.1

36. Sn-Glycerol 3-phosphate transport via ABC system, EC 3.6.3.20
   ATP [cytosol] + H2O [cytosol] + Glycerol 3-phosphate [extracellular space] => ADP [cytosol] + Glycerol 3-phosphate [cytosol] + H+ [cytosol] + Phosphate [cytosol]
   Genes: (WP_071308207.1 and WP_071309480.1 and WP_071310229.1) or (WP_071308400.1 and WP_071308833.1 and WP_071310579.1 and WP_084034521.1)

37. Hexadecanoate transport via proton symport
   H+ [periplasm] + Hexadecanoate (n-C16:0) [periplasm] => H+ [cytosol] + Hexadecanoate (n-C16:0) [cytosol]
   Genes: WP_071310435.1

38. L histidine reversible transport via proton symport
   H+ [extracellular space] + L-Histidine [extracellular space] <=> H+ [cytosol] + L-Histidine [cytosol]
   Genes: WP_071308522.1

39. Hydroquinone transport inout via proton symport
   H+ [extracellular space] + Hydroquinone [extracellular space] <=> H+ [cytosol] + Hydroquinone [cytosol]

40. L isoleucine reversible transport via proton symport
   H+ [extracellular space] + L-Isoleucine [extracellular space] <=> H+ [cytosol] + L-Isoleucine [cytosol]
   Genes: WP_071308365.1

41. Inositol transport in via proton symport
   H+ [extracellular space] + Myo-Inositol [extracellular space] <=> H+ [cytosol] + Myo-Inositol [cytosol]

42. Potassium transport via uniport (facilitated diffusion)
   Potassium [extracellular space] => Potassium [cytosol]
   Genes: WP_084034512.1

43. L leucine reversible transport via proton symport
   H+ [extracellular space] + L-Leucine [extracellular space] <=> H+ [cytosol] + L-Leucine [cytosol]
   Genes: WP_071308365.1

44. Malate HNa lactate antiporter
   L-Lactate [cytosol] + Sodium [cytosol] + 2 H+ [extracellular space] + L-Malate [extracellular space] => 2 H+ [cytosol] + L-Malate [cytosol] + L-Lactate [extracellular space] + Sodium [extracellular space]
   Genes: WP_071310816.1

45. L malate reversible transport via proton symport
   H+ [extracellular space] + L-Malate [extracellular space] <=> H+ [cytosol] + L-Malate [cytosol]
   Genes: WP_084034843.1

46. Namalate symporter
   L-Malate [extracellular space] + Sodium [extracellular space] => L-Malate [cytosol] + Sodium [cytosol]
   Genes: WP_071310830.1

47. Maltose transport via ABC system, EC 3.6.3.19
   ATP [cytosol] + H2O [cytosol] + Maltose [extracellular space] => ADP [cytosol] + H+ [cytosol] + Maltose [cytosol] + Phosphate [cytosol]
   Genes: (WP_071307771.1 and WP_071307772.1 and WP_071307773.1) or (WP_071308207.1 and WP_071308214.1 and WP_071311072.1) or (WP_071308400.1 and WP_071308833.1 and WP_071310579.1 and WP_084034521.1)

48. MALTHPabc
   ATP [cytosol] + H2O [cytosol] + Maltoheptaose [extracellular space] => ADP [cytosol] + H+ [cytosol] + Maltoheptaose [cytosol] + Phosphate [cytosol]

49. Maltose transport via PEP:Pyr PTS
   Phosphoenolpyruvate [cytosol] + Maltose [extracellular space] => Maltose 6'-phosphate [cytosol] + Pyruvate [cytosol]

50. Magnesium transport in/out via permease (no H+)
   Magnesium [extracellular space] => Magnesium [cytosol]
   Genes: WP_071307764.1

51. Manganese transport via ABC system, EC 3.6.3.35
   ATP [cytosol] + H2O [cytosol] + Mn2+ [extracellular space] => ADP [cytosol] + H+ [cytosol] + Mn2+ [cytosol] + Phosphate [cytosol]
   Genes: WP_071308462.1 or (WP_071308705.1 and WP_071308706.1)

52. Mannitol transport via PEP:Pyr PTS
   Phosphoenolpyruvate [cytosol] + D-Mannitol [extracellular space] => D-Mannitol 1-phosphate [cytosol] + Pyruvate [cytosol]
   Genes: WP_071310320.1 and WP_071311187.1 and WP_071311188.1

53. Methanesulfonate transport via ABC system
   ATP [cytosol] + H2O [cytosol] + Methanesulfonate [extracellular space] => ADP [cytosol] + H+ [cytosol] + Methanesulfonate [cytosol] + Phosphate [cytosol]
   Genes: WP_071309217.1 and WP_071310174.1 and WP_071310175.1

54. Ammonia ireversible transport (periplasm)
   H+ [periplasm] + Ammonium [periplasm] => H+ [cytosol] + Ammonium [cytosol]
   Genes: WP_071308483.1

55. O-antigen unit (O5) translocase
   H+ [periplasm] + Undecaprenyl diphosphate galactose-rhamnose-mannose-abequose-acetyl [cytosol] => H+ [cytosol] + Undecaprenyl diphosphate galactose-rhamnose-mannose-abequose-acetyl [periplasm]

56. O-antigen unit (O5) translocase
   Undecaprenyl diphosphate galactose-rhamnose-mannose-abequose-acetyl [periplasm] => Undecaprenyl diphosphate galactose-rhamnose-mannose-abequose-acetyl [extracellular space]

57. Octadecanoate transport via proton symport
   H+ [periplasm] + Octadecanoate (n-C18:0) [periplasm] => H+ [cytosol] + Octadecanoate (n-C18:0) [cytosol]

58. L phenylalanine reversible transport via proton symport
   H+ [extracellular space] + L-Phenylalanine [extracellular space] <=> H+ [cytosol] + L-Phenylalanine [cytosol]
   Genes: WP_071308522.1

59. Phosphate transport via ABC system, EC 3.6.3.27
   ATP [cytosol] + H2O [cytosol] + Phosphate [extracellular space] => ADP [cytosol] + H+ [cytosol] + 2 Phosphate [cytosol]
   Genes: WP_071309107.1 or (WP_071311119.1 and WP_071311120.1 and WP_084034889.1 and WP_084034891.1)

60. Phosphate transport in/out via three Na+ symporter
   3 Sodium [extracellular space] + Phosphate [extracellular space] => 3 Sodium [cytosol] + Phosphate [cytosol]
   Genes: WP_071308672.1 or WP_071308715.1

61. L-proline transport via ABC system
   ATP [cytosol] + H2O [cytosol] + L-Proline [extracellular space] => ADP [cytosol] + H+ [cytosol] + Phosphate [cytosol] + L-Proline [cytosol]
   Genes: WP_071311124.1 and WP_071311125.1 and WP_084034893.1

62. Raffinose transport in via proton symport
   H+ [extracellular space] + Raffinose [extracellular space] => H+ [cytosol] + Raffinose [cytosol]

63. Sulfate transport in via proton symport
   H+ [extracellular space] + Sulfate [extracellular space] => H+ [cytosol] + Sulfate [cytosol]
   Genes: WP_071310214.1 or WP_071310375.1 or WP_071310686.1

64. Sulfur diffusion
   Sulfur [extracellular space] <=> Sulfur [cytosol]
   Genes: none (spontaneous)

65. Sucrose transport via PEP:Pyr PTS
   Phosphoenolpyruvate [cytosol] + Sucrose [extracellular space] => Pyruvate [cytosol] + Sucrose 6-phosphate [cytosol]
   Genes: WP_071310339.1 or (WP_071310495.1 and WP_071311187.1 and WP_071311188.1)

66. Thymidine transport in via proton symport
   H+ [extracellular space] + Thymidine [extracellular space] => H+ [cytosol] + Thymidine [cytosol]
   Genes: WP_071310454.1

67. Trehalose transport via PEP:Pyr PTS, EC 2.7.1.69
   Phosphoenolpyruvate [cytosol] + Trehalose [extracellular space] => Pyruvate [cytosol] + Alpha,alpha'-Trehalose 6-phosphate [cytosol]
   Genes: WP_071310370.1 and WP_071311187.1 and WP_071311188.1

68. L tryptophan reversible transport via proton symport
   H+ [extracellular space] + L-Tryptophan [extracellular space] <=> H+ [cytosol] + L-Tryptophan [cytosol]
   Genes: WP_071308522.1

69. Tetradecanoate transport via proton symport
   H+ [periplasm] + Tetradecanoate (n-C14:0) [periplasm] => H+ [cytosol] + Tetradecanoate (n-C14:0) [cytosol]

70. L tyrosine reversible transport via proton symport
   H+ [extracellular space] + L-Tyrosine [extracellular space] <=> H+ [cytosol] + L-Tyrosine [cytosol]
   Genes: WP_071308522.1

71. Uracil transport in via proton symport
   H+ [extracellular space] + Uracil [extracellular space] => H+ [cytosol] + Uracil [cytosol]
   Genes: WP_071309835.1

72. L valine reversible transport via proton symport
   H+ [extracellular space] + L-Valine [extracellular space] <=> H+ [cytosol] + L-Valine [cytosol]
   Genes: WP_071308365.1

73. Xylotriose ABC transport
   ATP [cytosol] + H2O [cytosol] + Xylotriose [extracellular space] => ADP [cytosol] + H+ [cytosol] + Phosphate [cytosol] + Xylotriose [cytosol]

74. Zinc transport via ABC system, EC 3.6.3.5
   ATP [cytosol] + H2O [cytosol] + Zinc [extracellular space] => ADP [cytosol] + H+ [cytosol] + Phosphate [cytosol] + Zinc [cytosol]
   Genes: WP_071308462.1 or (WP_071308705.1 and WP_071308706.1)

75. Nitrite transport in via proton symport, reversible
   H+ [extracellular space] + Nitrite [extracellular space] <=> H+ [cytosol] + Nitrite [cytosol]
   Genes: WP_071309453.1

76. Nitrite transport out via proton antiport
   Nitrite [cytosol] + H+ [extracellular space] => H+ [cytosol] + Nitrite [extracellular space]
   Genes: WP_071309453.1

77. D-ribose transport via ABC system, EC 3.6.3.17
   ATP [cytosol] + H2O [cytosol] + D-Ribose [extracellular space] => ADP [cytosol] + H+ [cytosol] + Phosphate [cytosol] + D-Ribose [cytosol]
   Genes: WP_071309248.1 and WP_071309249.1 and WP_071309250.1 and WP_084034615.1

78. D ribose transport out via ABC system
   ATP [cytosol] + H2O [cytosol] + D-Ribose [cytosol] => ADP [cytosol] + H+ [cytosol] + Phosphate [cytosol] + D-Ribose [extracellular space]
   Genes: WP_071309248.1 and WP_071309249.1 and WP_071309250.1 and WP_084034615.1